Pathway: mTOR signaling pathway - Leptopilina heterotoma
KEGG pathway lht04150
Organism: Leptopilina heterotoma (Eukaryotes > Animals > Insects > Hymenoptera)
Derived from the reference map by orthology, which does not show that the pathway is active here.
Only part of this genome's gene assignments is listed here.
Class: Environmental Information Processing > Signal transduction

Interactions and regulation (reference wiring, genes placed by orthology)
- Key: -> activation, -| inhibition, => induced expression, =| repressed expression, --- binding, -+- dissociation, ..> indirect effect, -/- lost interaction, ... state change.
- mio group (mio, Nup44A, Wdr24, Wdr59, Sec13) -| Iml1/Nprl2/Nprl3
- Iml1/Nprl2/Nprl3 -| RagA-B
- RagA-B --- RagC-D
- gb/mnd --- CD98hc
- AMP -> AMPKalpha
- AMPKalpha -> the complex of Tsc1/gig + TBC1d7 (phosphorylation)
- AMPKalpha -| Tor (phosphorylation)
- the complex of Tsc1/gig + TBC1d7 -| Rheb
- Rheb -> Tor
- Tor --- Lst8; raptor; Tti1
- Tor -> CLIP-190; Lpin; 122512578 [RPS6KB]/122512646 [RPS6KB] (phosphorylation)
- Tor -| Atg1; Thor (phosphorylation)
- Thor -| eIF4EHP/eIF4E4
- 122512578 [RPS6KB]/122512646 [RPS6KB] -> eIF4B; RpS6 (phosphorylation)
- the complex of Lkb1 + 122503009 [STRADA] + Mo25 -> AMPKalpha (phosphorylation)
- Vha55 group (Vha55, Vha44, Vha36-1, Vha26, Vha14-1, Vha13, VhaSFD, 122500670 [ATPeV1A], 122509855 [ATPeV1A]) -> Lamtor1 group (Lamtor1, Lamtor2, Lamtor3, Lamtor4, Lamtor5)
- Lamtor1 group -> the complex of RagA-B + RagC-D
- the complex of RagA-B + RagC-D -> Tor
- BHD -> the complex of RagA-B + RagC-D
- Skp2 -| RagA-B (ubiquitination)
- wg group (wg, Wnt10, 122511732 [WNT4], 122508712 [WNT7], 122506803 [WNT11]) -> the complex of fz group (fz, fz2, 122503605 [FZD4], 122506642 [FZD9_10]) + arr
- the complex of fz group + arr -> dsh
- dsh -| 122497615 [GSK3B]
- 122497615 [GSK3B] -> the complex of Tsc1/gig + TBC1d7 (phosphorylation)
- fz group --- arr
- drk -> Sos
- Sos -> Ras85D
- Ras85D -> Raf
- Raf -> Dsor1 (phosphorylation)
- Dsor1 -> rl (phosphorylation)
- rl -> 122511635 [RPS6KA] (phosphorylation)
- rl -| the complex of Tsc1/gig + TBC1d7 (phosphorylation)
- 122511635 [RPS6KA] -| the complex of Tsc1/gig + TBC1d7 (phosphorylation)
- Pten -| Phosphatidylinositol-3,4,5-trisphosphate (phosphorylation)
- Phosphatidylinositol-3,4,5-trisphosphate -> Pdk1
- Pdk1 -> Akt (phosphorylation)
- Akt -| the complex of Tsc1/gig + TBC1d7 (phosphorylation)
- Pi3K92E/Pi3K21B -> Phosphatidylinositol-3,4,5-trisphosphate
- Pi3K92E/Pi3K21B -> Tor (phosphorylation)
- Tor -> Rho1; Pkc53E (phosphorylation)

Genes
- 122511732: wingless-type MMTV integration site family, member 4 [K00408]
- 122508712: wingless-type MMTV integration site family, member 7 [K00572]
- Pi3K92E (122508294): phosphatidylinositol 4,5-bisphosphate 3-kinase catalytic subunit delta isoform [K00922; EC 2.7.1.153]
- Pten (122507013): phosphatidylinositol 3,4,5-trisphosphate 3-phosphatase and dual-specificity protein phosphatase PTEN isoform X1 [K01110; EC 3.1.3.16, 3.1.3.48, 3.1.3.67]
- Wnt10 (122501573): wingless-type MMTV integration site family, member 10 [K01357]
- 122506803: wingless-type MMTV integration site family, member 11 [K01384]
- VhaSFD (122507029): V-type H+-transporting ATPase subunit H [K02144]
- 122500670: V-type proton ATPase catalytic subunit A [K02145; EC 7.1.2.2]
- 122509855: V-type proton ATPase catalytic subunit A-like [K02145; EC 7.1.2.2]
- Vha55 (122502848): V-type proton ATPase subunit B [K02147]
- Vha44 (122509830): V-type H+-transporting ATPase subunit C [K02148]
- Vha36-1 (122498275): V-type H+-transporting ATPase subunit D [K02149]
- Vha26 (122512782): V-type H+-transporting ATPase subunit E [K02150]
- Vha14-1 (122505033): V-type H+-transporting ATPase subunit F [K02151]
- Vha13 (122504258): V-type H+-transporting ATPase subunit G [K02152]
- dsh (122501367): segment polarity protein dishevelled [K02353]
- 122503605: frizzled 4 [K02354]
- fz2 (122505008): frizzled 5/8 [K02375]
- fz (122503373): frizzled 1/7 [K02432]
- Pi3K21B (122509398): phosphoinositide-3-kinase regulatory subunit alpha/beta/delta [K02649]
- Pkc53E (122505370): protein kinase C, brain isozyme [K02677; EC 2.7.11.13]
- 122506642: frizzled 9/10 [K02842]
- RpS6 (122502455): small subunit ribosomal protein S6e [K02991]
- arr (122502607): low density lipoprotein receptor-related protein 5/6 [K03068]
- 122497615: glycogen synthase kinase-3 beta isoform X1 [K03083; EC 2.7.11.26]
- Sos (122507112): son of sevenless [K03099]
- wg (122501575): wingless-type MMTV integration site family, member 1 [K03209]
- eIF4B (122509968): translation initiation factor 4B [K03258]
- eIF4EHP (122502110): eukaryotic translation initiation factor 4E type 2 [K03259]
- eIF4E4 (122504884): eukaryotic translation initiation factor 4E-1A-like [K03259]
- Skp2 (122499048): S-phase kinase-associated protein 2 [K03875]
- drk (122504176): growth factor receptor-bound protein 2 [K04364]
- Raf (122506957): raf homolog serine/threonine-protein kinase Raf [K04365; EC 2.7.11.1]
- Dsor1 (122498850): dual specificity mitogen-activated protein kinase kinase dSOR1 isoform X1 [K04368; EC 2.7.12.2]
- Lamtor3 (122506982): ragulator complex protein LAMTOR3 [K04370]
- rl (122503165): mitogen-activated protein kinase 1 [K04371; EC 2.7.11.24]
- 122511635: ribosomal protein S6 kinase 2 beta-like isoform X1 [K04373; EC 2.7.11.1]
- Akt (122501160): RAC-beta serine/threonine-protein kinase B [K04456; EC 2.7.11.1]
- Rho1 (122501931): ras-like GTP-binding protein Rho1 isoform X1 [K04513]
- 122499739: insulin [K04526]
- 122512578: ribosomal protein S6 kinase beta-1-like [K04688; EC 2.7.11.1]
- 122512646: ribosomal protein S6 kinase beta-1-like [K04688; EC 2.7.11.1]
- Pdk1 (122508511): 3-phosphoinositide-dependent protein kinase 1 isoform X1 [K06276; EC 2.7.11.1]
- CD98hc (122504734): neutral and basic amino acid transport protein rBAT isoform X1 [K06519]
- AMPKalpha (122507390): 5'-AMP-activated protein kinase catalytic subunit alpha-2-like isoform X1 [K07198; EC 2.7.11.31]
- Tor (122497588): serine/threonine-protein kinase mTOR isoform X1 [K07203; EC 2.7.11.1]
- raptor (122509296): regulatory associated protein of mTOR [K07204]
- Thor (122508025): eukaryotic translation initiation factor 4E binding protein 1 [K07205]
- Tsc1 (122511048): tuberous sclerosis 1 [K07206]
- gig (122508976): tuberous sclerosis 2 [K07207]
- Rheb (122505708): Ras homolog enriched in brain [K07208]
- Lkb1 (122499252): serine/threonine-protein kinase STK11 [K07298; EC 2.7.11.1]
- Ras85D (122497823): GTPase KRas [K07827]
- Lst8 (122500525): target of rapamycin complex subunit LST8 [K08266]
- Atg1 (122505267): serine/threonine-protein kinase unc-51 isoform X1 [K08269; EC 2.7.11.1]
- 122503009: STE20-related kinase adapter protein alpha [K08271]
- Mo25 (122507843): calcium binding protein 39 [K08272]
- BHD (122499554): folliculin [K09594]
- CLIP-190 (122512658): CAP-Gly domain-containing linker protein 1 [K10421]
- gb (122505031): Y+L amino acid transporter 2 isoform X1 [K13780]
- mnd (122508118): large neutral amino acids transporter small subunit 2 [K13780]
- Sec13 (122505077): protein transport protein SEC13 [K14004]
- Nup44A (122498434): nucleoporin SEH1 [K14299]
- Lpin (122508172): phosphatidate phosphatase LPIN3 isoform X1 [K15728; EC 3.1.3.4]
- RagA-B (122509179): Ras-related GTP-binding protein A/B [K16185]
- RagC-D (122501510): Ras-related GTP-binding protein C/D [K16186]
- Lamtor5 (122498914): ragulator complex protein LAMTOR5 [K16344]
- TBC1d7 (122509311): TBC1 domain family member 7 [K20396]
- Lamtor1 (122512337): ragulator complex protein LAMTOR1 [K20397]
- Lamtor2 (122508499): ragulator complex protein LAMTOR2 [K20398]
- Lamtor4 (122501278): ragulator complex protein LAMTOR4 [K20399]
- Tti1 (122506188): TELO2-interacting protein 1 [K20403]
- Iml1 (122508160): SEA/GATOR complex protein SEA1/DEPDC5 [K20404]
- Nprl2 (122504869): nitrogen permease regulator 2 [K20405]
- Nprl3 (122508060): nitrogen permease regulator 3 [K20406]
- mio (122497595): SEA/GATOR complex protein SEA4/MIOS [K20407]
- Wdr24 (122508164): SEA/GATOR complex protein SEA2/WDR24 [K20408]
- Wdr59 (122498945): SEA/GATOR complex protein SEA3/WDR59 [K20409]
- Sin1 (122499404): target of rapamycin complex 2 subunit MAPKAP1/AVO1 [K20410]
